# Glycerolipid metabolism - Sulfobacillus acidophilus TPY
KEGG pathway say00561
Organism: Sulfobacillus acidophilus TPY (Prokaryotes > Bacteria > Clostridia > Sulfobacillus)
Derived from the reference map by orthology, which does not show that the pathway is active here.
Class: Metabolism > Lipid metabolism

## Sulfoquinovosyldiacylglycerol (SQDG) biosynthesis, glucose-1P => SQDG (module M01048, partly present)
1) D-Glucose 1-phosphate => UDP-glucose. Reaction R00289. No gene is listed for this step.
2) UDP-glucose => UDP-6-sulfoquinovose. UDP-glucose + Sulfite <=> UDP-6-sulfoquinovose + H2O (R05775, EC 3.13.1.1). Catalysed by UDP-sulfoquinovose synthase: sqd1 (TPY_0741).
3) UDP-6-sulfoquinovose + 1,2-Diacyl-sn-glycerol => Sulfoquinovosyldiacylglycerol. UDP-6-sulfoquinovose + 1,2-Diacyl-sn-glycerol <=> Sulfoquinovosyldiacylglycerol + UDP (R06867). Catalysed by sulfoquinovosyltransferase: TPY_0390.

## Further reactions
- 1-Acyl-sn-glycerol 3-phosphate => Phosphatidate. Phosphatidate + CoA <=> 1-Acyl-sn-glycerol 3-phosphate + Acyl-CoA (R02241, EC 2.3.1.51). Catalysed by 1-acyl-sn-glycerol-3-phosphate acyltransferase: plsC (TPY_1555), plsC (TPY_2202).
- Glycerol => sn-Glycerol 3-phosphate. ATP + Glycerol <=> ADP + sn-Glycerol 3-phosphate (R00847, EC 2.7.1.30). Catalysed by glycerol kinase: glpK (TPY_2954).
- 1,2-Diacyl-sn-glycerol => Phosphatidate. ATP + 1,2-Diacyl-sn-glycerol <=> ADP + Phosphatidate (R02240, EC 2.7.1.107). Catalysed by diacylglycerol kinase (ATP): dgkA (TPY_0716).
- 1,2-Diacyl-sn-glycerol => 3-D-Glucosyl-1,2-diacylglycerol. UDP-glucose + 1,2-Diacyl-sn-glycerol <=> UDP + 3-D-Glucosyl-1,2-diacylglycerol (R02689, EC 2.4.1.315). Catalysed by processive 1,2-diacylglycerol beta-glucosyltransferase: TPY_3285, ugtP (TPY_3607).
- 3-D-Glucosyl-1,2-diacylglycerol => Diglucosyldiacylglycerol. 3-D-Glucosyl-1,2-diacylglycerol + UDP-glucose <=> Diglucosyldiacylglycerol + UDP (R04377, EC 2.4.1.315). Catalysed by processive 1,2-diacylglycerol beta-glucosyltransferase: TPY_3285, ugtP.
- Digalactosyl-diacylglycerol => 1,2-Diacyl-3-beta-D-galactosyl-sn-glycerol. Digalactosyl-diacylglycerol + H2O <=> 1,2-Diacyl-3-beta-D-galactosyl-sn-glycerol + D-Galactose (R04470, EC 3.2.1.22). Catalysed by alpha-galactosidase: melA (TPY_2022).
- Glycerone => Glycerone phosphate. Phosphoenolpyruvate + Glycerone <=> Pyruvate + Glycerone phosphate (R01012, EC 2.7.1.121). Catalysed by phosphoenolpyruvate---glycerone phosphotransferase subunit DhaK: dhaK (TPY_2953); phosphoenolpyruvate---glycerone phosphotransferase subunit DhaL: dhaL (TPY_2952); phosphoenolpyruvate---glycerone phosphotransferase subunit DhaM: TPY_2951.
- D-Glyceraldehyde <=> D-Glycerate. D-Glyceraldehyde + NAD+ + H2O <=> D-Glycerate + NADH + H+ (R01752, EC 1.2.1.3). Catalysed by aldehyde dehydrogenase (NAD+): TPY_1318, TPY_3276.
- D-Glycerate => 2-Phospho-D-glycerate. D-Glycerate + ATP <=> 2-Phospho-D-glycerate + ADP (R08572, EC 2.7.1.165). Catalysed by glycerate 2-kinase: glxK (TPY_0252), TPY_3802.
- Acyl-[acyl-carrier protein] => Acyl phosphate. Acyl-[acyl-carrier protein] + Orthophosphate <=> Acyl phosphate + Acyl-carrier protein (R12240, EC 2.3.1.274). Catalysed by phosphate acyltransferase: plsX (TPY_1214).
